Teichoic acid biosynthesis - Coxiella burnetii RSA 331
KEGG pathway cbs00552
Organism: Coxiella burnetii RSA 331 (Prokaryotes > Bacteria > other Gammaproteobacteria > Coxiella)
The steps and any description are KEGG's general ones. This genome's genes are matched to them by orthology.
Class: Metabolism > Glycan biosynthesis and metabolism

Teichoic acids (TAs) are a class of cell surface glycopolymers found in the cell wall of Gram-positive bacteria. They are anionic polymers consisting of glycerol phosphate (GroP) or ribitol phosphate (RboP) repeat units linked by phosphodiester bonds. There are two types of teichoic acids: wall teichoic acid (WTA), which is attached to peptidoglycan by a disaccharide linkage unit, and lipoteichoic acid (LTA), which is attached to the plasma membrane by the Glc-DAG anchor. The repat units of both WTA and LTA may further be modified by glycosyl residues and/or D-alanine esters, generating structural variations.

Reactions:
- D-Alanine + (DAG)1 (Glc)2 (GlcNAc)1 (Gro)2 (*)1 (P)2 => (Ala)1 (DAG)1 (Glc)2 (GlcNAc)1 (Gro)2 (*)1 (P)2. ATP + D-Alanine + G13185 <=> AMP + Diphosphate + G13186 (R12812, EC 6.1.1.13). Catalysed by D-alanine--poly(phosphoribitol) ligase subunit 1: COXBURSA331_A1162.
- D-Alanine + (DAG)1 (Gal)2 (Glc)1 (Gro)2 (*)1 (P)2 => (Ala)1 (DAG)1 (Gal)2 (Glc)1 (Gro)2 (*)1 (P)2. ATP + D-Alanine + G13192 <=> AMP + Diphosphate + G13193 (R12904, EC 6.1.1.13). Catalysed by D-alanine--poly(phosphoribitol) ligase subunit 1: COXBURSA331_A1162.
- D-Alanine + alpha-Glycosylated WTA => (Ala)1 (Glc)1 (GlcNAc)1 (Gro)2 (ManNAc)1 (*)1 (P)2 (PP-Und)1. ATP + D-Alanine + alpha-Glycosylated WTA <=> AMP + Diphosphate + G13180 (R12863, EC 6.1.1.13). Catalysed by D-alanine--poly(phosphoribitol) ligase subunit 1: COXBURSA331_A1162.
- D-Alanine + beta-Glycosylated WTA => (Ala)1 (Glc)1 (GlcNAc)1 (Gro)1 (ManNAc)1 (Rib-ol)2 (*)1 (P)3 (PP-Und)1. ATP + D-Alanine + beta-Glycosylated WTA <=> AMP + Diphosphate + G13171 (R12867, EC 6.1.1.13). Catalysed by D-alanine--poly(phosphoribitol) ligase subunit 1: COXBURSA331_A1162.
- D-Alanine + alpha-O-GlcNAcylated WTA => (Ala)1 (GlcNAc)2 (Gro)2 (ManNAc)1 (Rib-ol)1 (*)1 (P)3 (PP-Und)1. ATP + D-Alanine + alpha-O-GlcNAcylated WTA <=> AMP + Diphosphate + G13175 (R12871, EC 6.1.1.13). Catalysed by D-alanine--poly(phosphoribitol) ligase subunit 1: COXBURSA331_A1162.
- D-Alanine + beta-O-GlcNAcylated WTA => (Ala)1 (GlcNAc)2 (Gro)2 (ManNAc)1 (Rib-ol)1 (*)1 (P)3 (PP-Und)1. ATP + D-Alanine + beta-O-GlcNAcylated WTA <=> AMP + Diphosphate + G13177 (R12873, EC 6.1.1.13). Catalysed by D-alanine--poly(phosphoribitol) ligase subunit 1: COXBURSA331_A1162.
- D-Alanine + (GlcNAc)2 (Gro)2 (ManNAc)1 (Rib-ol)1 (*)1 (P)3 (PP-Und)1 => (Ala)1 (GlcNAc)2 (Gro)2 (ManNAc)1 (Rib-ol)1 (*)1 (P)3 (PP-Und)1. ATP + D-Alanine + G13178 <=> AMP + Diphosphate + G13179 (R12875, EC 6.1.1.13). Catalysed by D-alanine--poly(phosphoribitol) ligase subunit 1: COXBURSA331_A1162.
